L-asparagine biosynthesis in Angiostrongylus costaricensis

Class: Amino-acid biosynthesis. Proteins placed by automatic annotation (unreviewed entries).

Sub-pathway: L-asparagine from L-aspartate (L-Gln route)
Step 1 of 1: asparagine synthase (glutamine-hydrolyzing) (EC 6.3.5.4). Genes: ACOC_LOCUS627 (A0A0R3PAM5)
  L-aspartate + L-glutamine + ATP + H2O = L-asparagine + L-glutamate + AMP + diphosphate + H(+) [RHEA:12228]
